L-histidine degradation into L-glutamate in Rhodoluna lacicola

Class: Amino-acid degradation. Proteins placed by automatic annotation (unreviewed entries).

Sub-pathway: N-formimidoyl-L-glutamate from L-histidine
Step 1 of 3: histidine ammonia-lyase (EC 4.3.1.3). Genes: Rhola_00000280 (A0A060JKP8)
  L-histidine = trans-urocanate + NH4(+) [RHEA:21232]
Step 2 of 3: urocanate hydratase (EC 4.2.1.49). Genes: hutU (Rhola_00000300, A0A060JAF2)
  4-imidazolone-5-propanoate = trans-urocanate + H2O [RHEA:13101]
Step 3 of 3: imidazolonepropionase (EC 3.5.2.7). Genes: hutI (Rhola_00000290, A0A060JDM0)
  4-imidazolone-5-propanoate + H2O = N-formimidoyl-L-glutamate [RHEA:23660]
